Protoheme biosynthesis in Rhizobium aethiopicum

Class: Porphyrin-containing compound metabolism. Proteins placed by automatic annotation (unreviewed entries).

Sub-pathway: protoheme from protoporphyrin-IX
Step 1 of 1: protoporphyrin ferrochelatase (EC 4.98.1.1); coproporphyrin ferrochelatase (EC 4.99.1.9). Genes: hemH (GGD53_001691, A0A7W6MF69)
  heme b + 2 H(+) = protoporphyrin IX + Fe(2+) [RHEA:22584]
  Fe-coproporphyrin III + 2 H(+) = coproporphyrin III + Fe(2+) [RHEA:49572]
